Organism: Populus trichocarpa
Source: PlantGSEA

Genes (2):
Potri.005G060100, Potri.008G129800

Gene set: KEGG_VITELLOGENIC_CARBOXYPEPTIDASE-LIKE_PROTEIN
vitellogenic carboxypeptidase-like protein
